Spermidine biosynthesis in Corynebacterium canis

Class: Amine and polyamine biosynthesis. Proteins placed by automatic annotation (unreviewed entries).

Sub-pathway: spermidine from putrescine
Step 1 of 1: spermidine synthase (EC 2.5.1.16). Genes: speE (FRX94_12245, A0A5C5TWE9)
  S-adenosyl 3-(methylsulfanyl)propylamine + putrescine = S-methyl-5'-thioadenosine + spermidine + H(+) [RHEA:12721]
